A KEGG organism pathway
Organism: Salimicrobium jeotgali (Prokaryotes > Bacteria > Bacilli > Salimicrobium)
Derived from the reference map by orthology, which does not show that the pathway is active here.

[Reaction sequence 1]
1) L-Aspartate => 4-Phospho-L-aspartate. ATP + L-Aspartate <=> ADP + 4-Phospho-L-aspartate (R00480, EC 2.7.2.4). Catalysed by aspartate kinase: AAV35_005775, AAV35_006850.
2) 4-Phospho-L-aspartate => L-Aspartate 4-semialdehyde. L-Aspartate 4-semialdehyde + Orthophosphate + NADP+ <=> 4-Phospho-L-aspartate + NADPH + H+ (R02291, EC 1.2.1.11). Catalysed by aspartate-semialdehyde dehydrogenase: AAV35_006855.
3) L-Aspartate 4-semialdehyde => (2S,4S)-4-Hydroxy-2,3,4,5-tetrahydrodipicolinate. L-Aspartate 4-semialdehyde + Pyruvate <=> (2S,4S)-4-Hydroxy-2,3,4,5-tetrahydrodipicolinate + H2O (R10147, EC 4.3.3.7). Catalysed by 4-hydroxy-tetrahydrodipicolinate synthase: AAV35_006845, AAV35_009045.
4) (2S,4S)-4-Hydroxy-2,3,4,5-tetrahydrodipicolinate => 2,3,4,5-Tetrahydrodipicolinate. 2,3,4,5-Tetrahydrodipicolinate + NAD+ + H2O <=> (2S,4S)-4-Hydroxy-2,3,4,5-tetrahydrodipicolinate + NADH + H+ (R04198, EC 1.17.1.8). Catalysed by 4-hydroxy-tetrahydrodipicolinate reductase: AAV35_006210. Alternatively: 2,3,4,5-Tetrahydrodipicolinate + NADP+ + H2O <=> (2S,4S)-4-Hydroxy-2,3,4,5-tetrahydrodipicolinate + NADPH + H+ (R04199, EC 1.17.1.8). Catalysed by 4-hydroxy-tetrahydrodipicolinate reductase: AAV35_006210.
5) 2,3,4,5-Tetrahydrodipicolinate => N-Acetyl-L-2-amino-6-oxopimelate. 2,3,4,5-Tetrahydrodipicolinate + Acetyl-CoA + H2O <=> N-Acetyl-L-2-amino-6-oxopimelate + CoA (R04364, EC 2.3.1.89). Catalysed by tetrahydrodipicolinate N-acetyltransferase: AAV35_007765.
6) N-Acetyl-L-2-amino-6-oxopimelate => N6-Acetyl-LL-2,6-diaminoheptanedioate. N6-Acetyl-LL-2,6-diaminoheptanedioate + 2-Oxoglutarate <=> N-Acetyl-L-2-amino-6-oxopimelate + L-Glutamate (R04467, EC 2.6.1.-). Catalysed by aminotransferase: AAV35_007795.
7) N6-Acetyl-LL-2,6-diaminoheptanedioate <=> LL-2,6-Diaminoheptanedioate. N6-Acetyl-LL-2,6-diaminoheptanedioate + H2O <=> Acetate + LL-2,6-Diaminoheptanedioate (R02733, EC 3.5.1.47). Catalysed by N-acetyldiaminopimelate deacetylase: AAV35_007760.
8) LL-2,6-Diaminoheptanedioate <=> meso-2,6-Diaminoheptanedioate (R02735, EC 5.1.1.7). Catalysed by diaminopimelate epimerase: AAV35_007965.
9) meso-2,6-Diaminoheptanedioate => L-Lysine. meso-2,6-Diaminoheptanedioate <=> L-Lysine + CO2 (R00451, EC 4.1.1.20). Catalysed by diaminopimelate decarboxylase: AAV35_005940.

[Reaction sequence 2 (genes listed for only part of it)]
1) L-Aspartate => 4-Phospho-L-aspartate. Reaction R00480 (AAV35_005775, AAV35_006850), as in step 1 of reaction sequence 1.
2) 4-Phospho-L-aspartate => L-Aspartate 4-semialdehyde. Reaction R02291 (AAV35_006855), as in step 2 of reaction sequence 1.
3) L-Aspartate 4-semialdehyde => (2S,4S)-4-Hydroxy-2,3,4,5-tetrahydrodipicolinate. Reaction R10147 (AAV35_006845, AAV35_009045), as in step 3 of reaction sequence 1.
4) (2S,4S)-4-Hydroxy-2,3,4,5-tetrahydrodipicolinate => 2,3,4,5-Tetrahydrodipicolinate. Reaction R04198 (AAV35_006210), as in step 4 of reaction sequence 1. Alternatively: Reaction R04199 (AAV35_006210), as in step 4 of reaction sequence 1.
5) 2,3,4,5-Tetrahydrodipicolinate => N-Succinyl-2-L-amino-6-oxoheptanedioate. Reaction R04365. No gene is listed for this step.
6) N-Succinyl-2-L-amino-6-oxoheptanedioate <=> N-Succinyl-LL-2,6-diaminoheptanedioate. N-Succinyl-LL-2,6-diaminoheptanedioate + 2-Oxoglutarate <=> N-Succinyl-2-L-amino-6-oxoheptanedioate + L-Glutamate (R04475, EC 2.6.1.17). Catalysed by acetylornithine/N-succinyldiaminopimelate aminotransferase: AAV35_009590.
7) N-Succinyl-LL-2,6-diaminoheptanedioate => LL-2,6-Diaminoheptanedioate. N-Succinyl-LL-2,6-diaminoheptanedioate + H2O <=> Succinate + LL-2,6-Diaminoheptanedioate (R02734, EC 3.5.1.18). Catalysed by succinyl-diaminopimelate desuccinylase: AAV35_004180.
8) LL-2,6-Diaminoheptanedioate <=> meso-2,6-Diaminoheptanedioate. Reaction R02735 (AAV35_007965), as in step 8 of reaction sequence 1.
9) meso-2,6-Diaminoheptanedioate => L-Lysine. Reaction R00451 (AAV35_005940), as in step 9 of reaction sequence 1.

[Further reactions]
* meso-2,6-Diaminoheptanedioate => UDP-N-acetylmuramoyl-L-alanyl-gamma-D-glutamyl-meso-2,6-diaminopimelate. ATP + UDP-N-acetylmuramoyl-L-alanyl-D-glutamate + meso-2,6-Diaminoheptanedioate <=> ADP + Orthophosphate + UDP-N-acetylmuramoyl-L-alanyl-gamma-D-glutamyl-meso-2,6-diaminopimelate (R02788, EC 6.3.2.13). Catalysed by UDP-N-acetylmuramoyl-L-alanyl-D-glutamate--2,6-diaminopimelate ligase: AAV35_000990, AAV35_007480.
* UDP-N-acetylmuramoyl-L-alanyl-gamma-D-glutamyl-meso-2,6-diaminopimelate => UDP-N-acetylmuramoyl-L-alanyl-D-glutamyl-6-carboxy-L-lysyl-D-alanyl-D-alanine. ATP + UDP-N-acetylmuramoyl-L-alanyl-gamma-D-glutamyl-meso-2,6-diaminopimelate + D-Alanyl-D-alanine <=> ADP + Orthophosphate + UDP-N-acetylmuramoyl-L-alanyl-D-glutamyl-6-carboxy-L-lysyl-D-alanyl-D-alanine (R04617, EC 6.3.2.10). Catalysed by UDP-N-acetylmuramoyl-tripeptide--D-alanyl-D-alanine ligase: AAV35_007475.
* L-Homoserine <=> L-Aspartate 4-semialdehyde. L-Homoserine + NAD+ <=> L-Aspartate 4-semialdehyde + NADH + H+ (R01773, EC 1.1.1.3). Catalysed by homoserine dehydrogenase: AAV35_003135, AAV35_007855.
* L-Homoserine <=> L-Aspartate 4-semialdehyde. L-Homoserine + NADP+ <=> L-Aspartate 4-semialdehyde + NADPH + H+ (R01775, EC 1.1.1.3). Catalysed by homoserine dehydrogenase: AAV35_003135, AAV35_007855.

Name of this pathway: Lysine biosynthesis - Salimicrobium jeotgali
KEGG pathway sje00300
Class: Metabolism > Amino acid metabolism

[Modules complete in this genome]
* Lysine biosynthesis, acetyl-DAP pathway, aspartate => lysine (M00525)
